Aliivibrio_sp__A17_bc61__testmultiplegenomes_RAST_fbamodel_SEED_model (TheMEMOLab/SalmonMicrobialGenomeAtlas_SMGA): Glyoxylate and dicarboxylate metabolism
Organism: Aliivibrio sp.
9 reactions and 9 genes.
The model file names no subsystems; reactions are grouped by the subsystem or pathway that their identifiers have in BiGG, VMH, KEGG or MetaCyc, so a group may be only a fragment of its pathway.

- Isocitrate -> Succinate + Glyoxalate in the cytosol_0. isocitrate glyoxylate lyase succinate forming (EC 4.1.3.1), encoded by Aliivibrio_sp._A17_bc61__testmultiplegenomes.RAST.CDS.1749.
- NADH + Glyoxalate + H+ -> NAD + Glycolate in the cytosol_0. Glycolate:NAD+ oxidoreductase (EC 1.1.1.26, 1.1.1.29, 1.1.99.14), encoded by Aliivibrio_sp._A17_bc61__testmultiplegenomes.RAST.CDS.2149.
- 4-Hydroxy-2-oxoglutarate <-> Pyruvate + Glyoxalate in the cytosol_0. 4 hydroxy 2 oxoglutarate glyoxylate lyase pyruvate forming (EC 4.1.3.16, 4.1.3.42), encoded by (Aliivibrio_sp._A17_bc61__testmultiplegenomes.RAST.CDS.936 or Aliivibrio_sp._A17_bc61__testmultiplegenomes.RAST.CDS.2416) and (Aliivibrio_sp._A17_bc61__testmultiplegenomes.RAST.CDS.936 or Aliivibrio_sp._A17_bc61__testmultiplegenomes.RAST.CDS.2416).
- 2 H2O + O2 -> 2 H2O2 in the cytosol_0. hydrogen-peroxide:hydrogen-peroxide oxidoreductase (EC 1.11.1.21, 1.11.1.6), encoded by Aliivibrio_sp._A17_bc61__testmultiplegenomes.RAST.CDS.2814.
- NAD + Glycerate <-> NADH + H+ + Tartronate semialdehyde in the cytosol_0. Glycerate NAD plus oxidoreductase (EC 1.1.1.60), encoded by Aliivibrio_sp._A17_bc61__testmultiplegenomes.RAST.CDS.4012.
- NADP + Glycerate <-> NADPH + H+ + Tartronate semialdehyde in the cytosol_0. Glycerate NADP plus oxidoreductase (EC 1.1.1.60), encoded by Aliivibrio_sp._A17_bc61__testmultiplegenomes.RAST.CDS.4012.
- H2O + 10-Formyltetrahydrofolate -> Formate + H+ + Tetrahydrofolate in the cytosol_0. 10-Formyltetrahydrofolate amidohydrolase (EC 3.5.1.10), encoded by Aliivibrio_sp._A17_bc61__testmultiplegenomes.RAST.CDS.1469.
- NAD + Formate -> NADH + CO2 in the cytosol_0. Formate:NAD+ oxidoreductase (EC 1.17.1.9, 1.2.1.2), encoded by Aliivibrio_sp._A17_bc61__testmultiplegenomes.RAST.CDS.1087.
- H2O + 2-Phosphoglycolate -> Phosphate + Glycolate in the cytosol_0. 2-Phosphoglycolate phosphohydrolase (EC 3.1.3.18), encoded by Aliivibrio_sp._A17_bc61__testmultiplegenomes.RAST.CDS.2042.

Genes: Aliivibrio_sp._A17_bc61__testmultiplegenomes.RAST.CDS.1749, Aliivibrio_sp._A17_bc61__testmultiplegenomes.RAST.CDS.2149, Aliivibrio_sp._A17_bc61__testmultiplegenomes.RAST.CDS.2814, Aliivibrio_sp._A17_bc61__testmultiplegenomes.RAST.CDS.1087, Aliivibrio_sp._A17_bc61__testmultiplegenomes.RAST.CDS.4012, Aliivibrio_sp._A17_bc61__testmultiplegenomes.RAST.CDS.936, Aliivibrio_sp._A17_bc61__testmultiplegenomes.RAST.CDS.2416, Aliivibrio_sp._A17_bc61__testmultiplegenomes.RAST.CDS.1469, Aliivibrio_sp._A17_bc61__testmultiplegenomes.RAST.CDS.2042